# RNA processing > pre-mRNA splicing > U2-type-intron-specific major spliceosome > U1 small nuclear ribonucleoprotein particle (snRNP) > accessory protein activities

Organism: Daucus carota
Source: MapMan bin assignment (PLAZA 5.0)

RNA processing > pre-mRNA splicing > U2-type-intron-specific major spliceosome > U1 small nuclear ribonucleoprotein particle (snRNP) > accessory protein activities > pre-mRNA splicing factor (RBM25) (2):
- DCAR_024143
- DCAR_026543

RNA processing > pre-mRNA splicing > U2-type-intron-specific major spliceosome > U1 small nuclear ribonucleoprotein particle (snRNP) > accessory protein activities > pre-mRNA-processing protein (LUC7) (3):
DCAR_014622, DCAR_018112, DCAR_030003

RNA processing > pre-mRNA splicing > U2-type-intron-specific major spliceosome > U1 small nuclear ribonucleoprotein particle (snRNP) > accessory protein activities > pre-mRNA-processing protein (PRP39) (4):
DCAR_004686 DCAR_004690 DCAR_004701 DCAR_007909

RNA processing > pre-mRNA splicing > U2-type-intron-specific major spliceosome > U1 small nuclear ribonucleoprotein particle (snRNP) > accessory protein activities > pre-mRNA-processing protein (PRP40A/B) (2):
- DCAR_020063
- DCAR_028524

RNA processing > pre-mRNA splicing > U2-type-intron-specific major spliceosome > U1 small nuclear ribonucleoprotein particle (snRNP) > accessory protein activities > pre-mRNA-processing protein (PRP40C) (1):
DCAR_006599

Identifier: 16.2.1.1.5
Parent bin: RNA processing > pre-mRNA splicing > U2-type-intron-specific major spliceosome > U1 small nuclear ribonucleoprotein particle (snRNP)
Child terms with annotated genes: RNA processing > pre-mRNA splicing > U2-type-intron-specific major spliceosome > U1 small nuclear ribonucleoprotein particle (snRNP) > accessory protein activities > pre-mRNA splicing factor (RBM25) (2); RNA processing > pre-mRNA splicing > U2-type-intron-specific major spliceosome > U1 small nuclear ribonucleoprotein particle (snRNP) > accessory protein activities > pre-mRNA-processing protein (LUC7) (3); RNA processing > pre-mRNA splicing > U2-type-intron-specific major spliceosome > U1 small nuclear ribonucleoprotein particle (snRNP) > accessory protein activities > pre-mRNA-processing protein (PRP39) (4); RNA processing > pre-mRNA splicing > U2-type-intron-specific major spliceosome > U1 small nuclear ribonucleoprotein particle (snRNP) > accessory protein activities > pre-mRNA-processing protein (PRP40A/B) (2); RNA processing > pre-mRNA splicing > U2-type-intron-specific major spliceosome > U1 small nuclear ribonucleoprotein particle (snRNP) > accessory protein activities > pre-mRNA-processing protein (PRP40C) (1)
